A KEGG organism pathway
Organism: Actinotignum timonense (Prokaryotes > Bacteria > Actinomycetota > Actinotignum)
Projected from a reference pathway through KEGG orthologs, so not all of it need apply to this organism.

[Genes]
CYJ17_0004075: MraY family glycosyltransferase [K02851; EC 2.7.8.33, 2.7.8.35]
CYJ17_0005285: glycosyltransferase family 2 protein [K11936; EC 2.4.1.-]
epsC (CYJ17_0005170): serine O-acetyltransferase EpsC [K00640; EC 2.3.1.30]

This pathway is Exopolysaccharide biosynthesis - Actinotignum timonense.
KEGG pathway atim00543
Class: Metabolism > Glycan biosynthesis and metabolism
